Organism: Oropetium thomaeum
Source: MapMan bin assignment (PLAZA 5.0)

Genes assigned to this bin (1):
- Ot_Chr3_g17812

MapMan bin: Coenzyme metabolism > chlorophyll metabolism > chlorophyll catabolism > chlorophyll b reductase complex > component NYC1
Identifier: 7.13.2.4.1
Parent bin: Coenzyme metabolism > chlorophyll metabolism > chlorophyll catabolism > chlorophyll b reductase complex
